Model specific in Yarrowia lipolytica CLIB122
Subsystem of iYali4 (Yarrowia_lipolytica_W29-GEM), a genome-scale metabolic model of Yarrowia lipolytica CLIB122. It holds 12 reactions.

reaction | equation | compartment | EC | gene rule | PMID
Amino acid composition | 0.388 L-alanine + 0.229 L-arginine + 0.259 L-asparagine + 0.259 L-aspartate + 0.047 L-cysteine + 0.316 L-glutamate + 0.316 L-glutamine + 0.283 L-glycine + 0.148 L-histidine + 0.21 L-isoleucine + 0.421 L-leucine + 0.334 L-lysine + 0.148 L-methionine + 0.229 L-phenylalanine + 0.225 L-proline + 0.269 L-serine + 0.292 L-threonine + 0.047 L-tryptophan + 0.148 L-tyrosine + 0.292 L-valine -> protein | cytoplasm | - | - | -
Biomass production | protein + lipids + 0.4415 (1-3)-beta-D-glucan + 0.0757 AMP + 86.7881 ATP + 0.4068 chitin + 0.0578 CMP + 0.0383 dAMP + 0.0377 dCMP + 0.0377 dGMP + 0.0383 dTMP + 0.093 GMP + 0.1104 mannan + 0.0032 trehalose + 0.0623 UMP -> 86.7881 ADP + biomass + 86.7881 phosphate | cytoplasm | - | - | -
Non-growth associated maintenance (NGAM) | ATP -> ADP + phosphate | cytoplasm | - | - | -
Acyl-CoAs pool | 0.199 linoleoyl-CoA + 0.003 lauroyl-CoA + 0.002 myristoyl-CoA + 0.19 palmitoyl-CoA + 0.042 stearoyl-CoA + 0.515 oleoyl-CoA <-> 0.951 acyl-CoA | endoplasmic reticulum membrane | - | - | -
Acyl-CoAs pool | 0.199 linoleoyl-CoA + 0.003 lauroyl-CoA + 0.002 myristoyl-CoA + 0.19 palmitoyl-CoA + 0.042 stearoyl-CoA + 0.515 oleoyl-CoA <-> 0.951 acyl-CoA | lipid particle | - | - | -
Acyl-CoAs pool | 0.003 lauroyl-CoA + 0.002 myristoyl-CoA + 0.19 palmitoyl-CoA + 0.042 stearoyl-CoA + 0.199 linoleoyl-CoA + 0.515 oleoyl-CoA <-> 0.951 acyl-CoA | mitochondrial membrane | - | - | -
Fatty acids pool | 0.199 linoleate + 0.003 laurate + 0.002 myristate + 0.19 palmitate + 0.042 stearate + 0.515 oleate <-> 0.951 fatty acid | endoplasmic reticulum membrane | - | - | -
Fatty acids pool | 0.003 laurate + 0.002 myristate + 0.199 linoleate + 0.515 oleate + 0.19 palmitate + 0.042 stearate <-> 0.951 fatty acid | cell envelope | - | - | -
Fatty acids pool | 0.199 linoleate + 0.003 laurate + 0.002 myristate + 0.19 palmitate + 0.042 stearate + 0.515 oleate <-> 0.951 fatty acid | lipid particle | - | - | -
Lipids pool | 12.51 triglyceride [lipid particle] + 3.152 fatty acid [lipid particle] + 3.6 1-phosphatidyl-1D-myo-inositol [endoplasmic reticulum membrane] + 0.842 cardiolipin [mitochondrial membrane] + 10.101 phosphatidylethanolamine [lipid particle] + 14.24 phosphatidylcholine [lipid particle] + 3.399 phosphatidate [lipid particle] + 21.176 ergosterol [cytoplasm] + 0.1 ergosteryl palmitoleate [lipid particle] + 0.305 ergosteryl oleate [lipid particle] + 1.967 phosphatidyl-L-serine [endoplasmic reticulum membrane] -> 1000 lipids [cytoplasm] | several | - | - | -
Fatty acids pool | 0.003 laurate + 0.002 myristate + 0.19 palmitate + 0.042 stearate + 0.515 oleate + 0.199 linoleate <-> 0.951 fatty acid | mitochondrion | - | - | -
Fatty acids pool | 0.003 laurate + 0.002 myristate + 0.515 oleate + 0.199 linoleate + 0.19 palmitate + 0.042 stearate <-> 0.951 fatty acid | mitochondrial membrane | - | - | -